Peptidoglycan biosynthesis - Streptomyces glycanivorans
KEGG pathway sgly00550
Organism: Streptomyces glycanivorans (Prokaryotes > Bacteria > Actinomycetota > Streptomyces)
Derived from the reference map by orthology, which does not show that the pathway is active here.
Only part of this genome's gene assignments is listed here.
Class: Metabolism > Glycan biosynthesis and metabolism

Reactions:
  UDP-N-acetylmuramate => UDP-N-acetylmuramoyl-L-alanine. ATP + UDP-N-acetylmuramate + L-Alanine <=> ADP + Orthophosphate + UDP-N-acetylmuramoyl-L-alanine (R03193, EC 6.3.2.8). Catalysed by UDP-N-acetylmuramate--alanine ligase: murC (P8A20_06610).
  UDP-N-acetylmuramoyl-L-alanine => UDP-N-acetylmuramoyl-L-alanyl-D-glutamate. ATP + UDP-N-acetylmuramoyl-L-alanine + D-Glutamate <=> ADP + Orthophosphate + UDP-N-acetylmuramoyl-L-alanyl-D-glutamate (R02783, EC 6.3.2.9). Catalysed by UDP-N-acetylmuramoylalanine--D-glutamate ligase: murD (P8A20_27285).
  UDP-N-acetylmuramoyl-L-alanyl-gamma-D-glutamyl-L-lysine + D-Alanyl-D-alanine => UDPMurNAc(oyl-L-Ala-D-gamma-Glu-L-Lys-D-Ala-D-Ala). ATP + UDP-N-acetylmuramoyl-L-alanyl-gamma-D-glutamyl-L-lysine + D-Alanyl-D-alanine <=> ADP + Orthophosphate + UDPMurNAc(oyl-L-Ala-D-gamma-Glu-L-Lys-D-Ala-D-Ala) (R04573, EC 6.3.2.10). Catalysed by UDP-N-acetylmuramoyl-tripeptide--D-alanyl-D-alanine ligase: murF (P8A20_27275).
  UDPMurNAc(oyl-L-Ala-D-gamma-Glu-L-Lys-D-Ala-D-Ala) + di-trans,poly-cis-Undecaprenyl phosphate => MurAc(oyl-L-Ala-D-gamma-Glu-L-Lys-D-Ala-D-Ala)-diphospho-undecaprenol. UDPMurNAc(oyl-L-Ala-D-gamma-Glu-L-Lys-D-Ala-D-Ala) + di-trans,poly-cis-Undecaprenyl phosphate <=> UMP + MurAc(oyl-L-Ala-D-gamma-Glu-L-Lys-D-Ala-D-Ala)-diphospho-undecaprenol (R05629, EC 2.7.8.13). Catalysed by phospho-N-acetylmuramoyl-pentapeptide-transferase: mraY (P8A20_27280).
  MurAc(oyl-L-Ala-D-gamma-Glu-L-Lys-D-Ala-D-Ala)-diphospho-undecaprenol => Undecaprenyl-diphospho-N-acetylmuramoyl-(N-acetylglucosamine)-L-alanyl-gamma-D-glutamyl-L-lysyl-D-alanyl-D-alanine. MurAc(oyl-L-Ala-D-gamma-Glu-L-Lys-D-Ala-D-Ala)-diphospho-undecaprenol + UDP-N-acetyl-alpha-D-glucosamine <=> Undecaprenyl-diphospho-N-acetylmuramoyl-(N-acetylglucosamine)-L-alanyl-gamma-D-glutamyl-L-lysyl-D-alanyl-D-alanine + UDP (R05662, EC 2.4.1.227). Catalysed by UDP-N-acetylglucosamine--N-acetylmuramyl-(pentapeptide) pyrophosphoryl-undecaprenol N-acetylglucosamine transferase: murG (P8A20_27295).
  UDP-N-acetylmuramoyl-L-alanyl-gamma-D-glutamyl-meso-2,6-diaminopimelate + D-Alanyl-D-alanine => UDP-N-acetylmuramoyl-L-alanyl-D-glutamyl-6-carboxy-L-lysyl-D-alanyl-D-alanine. ATP + UDP-N-acetylmuramoyl-L-alanyl-gamma-D-glutamyl-meso-2,6-diaminopimelate + D-Alanyl-D-alanine <=> ADP + Orthophosphate + UDP-N-acetylmuramoyl-L-alanyl-D-glutamyl-6-carboxy-L-lysyl-D-alanyl-D-alanine (R04617, EC 6.3.2.10). Catalysed by UDP-N-acetylmuramoyl-tripeptide--D-alanyl-D-alanine ligase: murF.
  UDP-N-acetylmuramoyl-L-alanyl-D-glutamyl-6-carboxy-L-lysyl-D-alanyl-D-alanine + di-trans,poly-cis-Undecaprenyl phosphate => Undecaprenyl-diphospho-N-acetylmuramoyl-L-alanyl-D-glutamyl-meso-2,6-diaminopimeloyl-D-alanyl-D-alanine. UDP-N-acetylmuramoyl-L-alanyl-D-glutamyl-6-carboxy-L-lysyl-D-alanyl-D-alanine + di-trans,poly-cis-Undecaprenyl phosphate <=> UMP + Undecaprenyl-diphospho-N-acetylmuramoyl-L-alanyl-D-glutamyl-meso-2,6-diaminopimeloyl-D-alanyl-D-alanine (R05630, EC 2.7.8.13). Catalysed by phospho-N-acetylmuramoyl-pentapeptide-transferase: mraY.
  Undecaprenyl-diphospho-N-acetylmuramoyl-L-alanyl-D-glutamyl-meso-2,6-diaminopimeloyl-D-alanyl-D-alanine => Undecaprenyl-diphospho-N-acetylmuramoyl-(N-acetylglucosamine)-L-alanyl-D-glutamyl-meso-2,6-diaminopimeloyl-D-alanyl-D-alanine. Undecaprenyl-diphospho-N-acetylmuramoyl-L-alanyl-D-glutamyl-meso-2,6-diaminopimeloyl-D-alanyl-D-alanine + UDP-N-acetyl-alpha-D-glucosamine <=> Undecaprenyl-diphospho-N-acetylmuramoyl-(N-acetylglucosamine)-L-alanyl-D-glutamyl-meso-2,6-diaminopimeloyl-D-alanyl-D-alanine + UDP (R05032, EC 2.4.1.227). Catalysed by UDP-N-acetylglucosamine--N-acetylmuramyl-(pentapeptide) pyrophosphoryl-undecaprenol N-acetylglucosamine transferase: murG.
  di-trans,poly-cis-Undecaprenyl diphosphate => di-trans,poly-cis-Undecaprenyl phosphate. di-trans,poly-cis-Undecaprenyl diphosphate + H2O <=> di-trans,poly-cis-Undecaprenyl phosphate + Orthophosphate (R05627, EC 3.6.1.27). Catalysed by undecaprenyl-diphosphatase: P8A20_32120.

Other genes on the map:
  P8A20_27265: penicillin-binding transpeptidase domain-containing protein [K03587; EC 3.4.16.4]
  P8A20_11560: FtsW/RodA/SpoVE family cell cycle protein [K03588; EC 2.4.99.28]
  P8A20_18280: FtsW/RodA/SpoVE family cell cycle protein [K03588; EC 2.4.99.28]
  ftsW (P8A20_27290): (GenBank) putative lipid II flippase FtsW [K03588; EC 2.4.99.28]
  P8A20_18275: penicillin-binding protein 2 [K05364]
  mrdA (P8A20_24145): penicillin-binding protein 2 [K05515; EC 3.4.16.4]
  rodA (P8A20_24150): peptidoglycan glycosyltransferase [K05837; EC 2.4.99.28]
